A KEGG organism pathway
Organism: Polynucleobacter corsicus (Prokaryotes > Bacteria > Betaproteobacteria > Polynucleobacter)
Genes are placed on KEGG's reference pathway by orthology. The organism may not use every step.

## Reactions
  Hydrogen selenide => Selenophosphoric acid. ATP + Hydrogen selenide + H2O <=> AMP + Selenophosphoric acid + Orthophosphate (R03595, EC 2.7.9.3). Catalysed by selenide, water dikinase: selD (C2747_02140).
  Selenate => Adenylyl selenate. ATP + Selenate <=> Diphosphate + Adenylyl selenate (R04929, EC 2.7.7.4). Catalysed by sulfate adenylyltransferase subunit 1: C2747_07340; sulfate adenylyltransferase subunit 2: cysD (C2747_07335).
  Selenohomocysteine => L-Selenomethionine. Selenohomocysteine + 5-Methyltetrahydropteroyltri-L-glutamate <=> L-Selenomethionine + Tetrahydropteroyltri-L-glutamate (R09365, EC 2.1.1.13). Catalysed by 5-methyltetrahydrofolate--homocysteine methyltransferase: metH (C2747_09905), C2747_09910.
  L-Selenomethionine => Selenomethionyl-tRNA(Met). ATP + L-Selenomethionine + tRNA(Met) <=> AMP + Diphosphate + Selenomethionyl-tRNA(Met) (R04773, EC 6.1.1.10). Catalysed by methionyl-tRNA synthetase: metG (C2747_02480).
  Selenite => Hydrogen selenide. Hydrogen selenide + 3 NADP+ + 3 H2O <=> Selenite + 3 NADPH + 5 H+ (R03596, EC 1.8.1.9). Catalysed by thioredoxin reductase (NADPH): trxB (C2747_02680), C2747_07830.
  Methylselenic acid => Methaneselenol. 2 NADPH + 2 H+ + Methylselenic acid <=> 2 NADP+ + 2 H2O + Methaneselenol (R09372, EC 1.8.1.9). Catalysed by thioredoxin reductase (NADPH): trxB, C2747_07830.

Name of this pathway: Selenocompound metabolism - Polynucleobacter corsicus
KEGG pathway pcos00450
Class: Metabolism > Metabolism of other amino acids
